MapMan bin: Coenzyme metabolism > tetrahydrofolate metabolism > tetrahydrofolate (THF) interconversions > 5,10-methylene-THF reductase
Species: Setaria viridis
Database: MapMan bin assignment (PLAZA 5.0)
Identifier: 7.5.7.4
Parent bin: Coenzyme metabolism > tetrahydrofolate metabolism > tetrahydrofolate (THF) interconversions

Genes assigned to this bin (1):
- LOC117837428 (methylenetetrahydrofolate reductase (NADH) 1)
